One subsystem of EMBL GEMs Streptomyces auratus AGR0001, a genome-scale metabolic model of Streptomyces auratus AGR0001: 16 reactions and 19 genes.
The model file names no subsystems; reactions are grouped by the subsystem or pathway that their identifiers have in BiGG, VMH, KEGG or MetaCyc, so a group may be only a fragment of its pathway.

1. Allantoate amidinohydrolase  reversible, EC 3.5.3.4
   Allantoate + H2O <=> (-)-Ureidoglycolate + Urea  (cytosol)
   Genes: WP_006605198.1 or WP_006605603.1

2. Phosphoribosylpyrophosphate synthetase, EC 2.7.6.1
   ATP + Alpha-D-Ribose 5-phosphate <=> AMP + H+ + 5-Phospho-alpha-D-ribose 1-diphosphate  (cytosol)
   Genes: WP_006605140.1

3. ATP phosphoribosyltransferase, EC 2.4.2.17
   ATP + 5-Phospho-alpha-D-ribose 1-diphosphate => Diphosphate + 1-(5-Phosphoribosyl)-ATP  (cytosol)
   Genes: WP_006607415.1

4. Phosphoribosyl-ATP pyrophosphatase, EC 3.6.1.31
   H2O + 1-(5-Phosphoribosyl)-ATP => H+ + Diphosphate + 1-(5-Phosphoribosyl)-AMP  (cytosol)
   Genes: WP_006607416.1

5. Phosphoribosyl-AMP cyclohydrolase, EC 3.5.4.19
   H2O + 1-(5-Phosphoribosyl)-AMP => 1-(5-Phosphoribosyl)-5-[(5-phosphoribosylamino)methylideneamino]imidazole-4-carboxamide  (cytosol)
   Genes: WP_006606201.1

6. 1-(5-phosphoribosyl)-5-[(5-phosphoribosylamino)methylideneamino)imidazole-4-carboxamide isomerase, EC 5.3.1.16
   1-(5-Phosphoribosyl)-5-[(5-phosphoribosylamino)methylideneamino]imidazole-4-carboxamide <=> 5-[(5-phospho-1-deoxyribulos-1-ylamino)methylideneamino]-1-(5-phosphoribosyl)imidazole-4-carboxamide  (cytosol)
   Genes: WP_006606190.1

7. Imidazole-glycerol-3-phosphate synthase, EC 4.1.3.-
   L-Glutamine + 5-[(5-phospho-1-deoxyribulos-1-ylamino)methylideneamino]-1-(5-phosphoribosyl)imidazole-4-carboxamide => 5-Amino-1-(5-Phospho-D-ribosyl)imidazole-4-carboxamide + D-erythro-1-(Imidazol-4-yl)glycerol 3-phosphate + L-Glutamate + H+  (cytosol)
   Genes: WP_006606192.1

8. Imidazoleglycerol-phosphate dehydratase, EC 4.2.1.19
   D-erythro-1-(Imidazol-4-yl)glycerol 3-phosphate => H2O + 3-(Imidazol-4-yl)-2-oxopropyl phosphate  (cytosol)
   Genes: WP_006606187.1

9. Histidinol-phosphate transaminase, EC 2.6.1.9
   L-Glutamate + 3-(Imidazol-4-yl)-2-oxopropyl phosphate => 2-Oxoglutarate + L-Histidinol phosphate  (cytosol)
   Genes: WP_006604364.1 or WP_006606351.1 or WP_040899469.1

10. Histidinol-phosphatase, EC 3.1.3.15
   H2O + L-Histidinol phosphate => L-Histidinol + Phosphate  (cytosol)
   Genes: WP_078568576.1

11. Histidinol dehydrogenase, EC 1.1.1.23
   H2O + L-Histidinol + 2 NAD+ => 3 H+ + L-Histidine + 2 NADH  (cytosol)
   Genes: WP_006606185.1

12. Histidase r, EC 4.3.1.3
   L-Histidine => Ammonium + Urocanate  (cytosol)
   Genes: WP_006603529.1 or WP_040899088.1

13. Urocanase, EC 4.2.1.49
   H2O + Urocanate => 4-Imidazolone-5-propanoate  (cytosol)
   Genes: WP_006605197.1

14. Imidazolonepropionase, EC 3.5.2.7
   H2O + 4-Imidazolone-5-propanoate => H+ + N-Formimidoyl-L-glutamate  (cytosol)
   Genes: WP_006605200.1

15. FORGLUIH, EC 3.5.3.13
   2 H+ + H2O + N-Formimidoyl-L-glutamate => Ammonia + N-Formyl-L-glutamate  (cytosol)
   Genes: WP_006605199.1

16. N-Formyl-L-glutamate amidohydrolase, EC 3.5.1.68
   H2O + N-Formyl-L-glutamate => Formate + L-Glutamate + 2 H+  (cytosol)

Subsystem: Histidine metabolism